One subsystem of KBase model GCF_000195975.1, a genome-scale metabolic model of Parasynechococcus marenigrum WH 8102: 4 reactions and 2 genes.
The model file names no subsystems; reactions are grouped by the subsystem or pathway that their identifiers have in BiGG, VMH, KEGG or MetaCyc, so a group may be only a fragment of its pathway.

- PPi + Propionyladenylate → ATP + Propionate in the cytosol. ATP:propanoate adenylyltransferase (EC 6.2.1.1, 6.2.1.17), encoded by TX72_RS05050.
- ATP + CoA + Propionate ⇌ ADP + Phosphate + Propionyl-CoA in the cytosol. Propanoate:CoA ligase (ADP-forming) (EC 6.2.1.13), encoded by TX72_RS05050.
- ATP + Propionate ⇌ ADP + Propionyl phosphate in the cytosol. ATP:propanoate phosphotransferase (EC 2.7.2.1, 2.7.2.15), encoded by TX72_RS00780.
- CoA + Propionyladenylate → AMP + H+ + Propionyl-CoA in the cytosol. Propionyladenylate:CoA propionyltransferase (EC 6.2.1.1, 6.2.1.17), encoded by TX72_RS05050.

Genes: TX72_RS05050, TX72_RS00780

Subsystem: Propanoate metabolism